Galactose metabolism - Streptococcus pyogenes MGAS5005 (serotype M1)
KEGG pathway spz00052
Organism: Streptococcus pyogenes MGAS5005 (serotype M1) (Prokaryotes > Bacteria > Bacilli > Streptococcus)
Projected from a reference pathway through KEGG orthologs, so not all of it need apply to this organism.
Class: Metabolism > Carbohydrate metabolism

Reactions
* D-Tagatose 6-phosphate <=> D-Tagatose 1,6-bisphosphate. D-Tagatose 6-phosphate + ATP <=> D-Tagatose 1,6-bisphosphate + ADP (R03236, EC 2.7.1.11, 2.7.1.144). Catalysed by 6-phosphofructokinase 1: pfk (M5005_Spy0989); tagatose 6-phosphate kinase: lacC.2 (M5005_Spy1636).
* D-Tagatose 1,6-bisphosphate <=> Glycerone phosphate + D-Glyceraldehyde 3-phosphate (R01069, EC 4.1.2.40). Catalysed by tagatose 1,6-diphosphate aldolase: lacD.1 (M5005_Spy1395), lacD.2 (M5005_Spy1635).
* D-Tagatose 6-phosphate <=> D-Tagatose 1,6-bisphosphate. CTP + D-Tagatose 6-phosphate <=> CDP + D-Tagatose 1,6-bisphosphate (R03237, EC 2.7.1.11). Catalysed by 6-phosphofructokinase 1: pfk.
* D-Tagatose 6-phosphate <=> D-Tagatose 1,6-bisphosphate. UTP + D-Tagatose 6-phosphate <=> UDP + D-Tagatose 1,6-bisphosphate (R03238, EC 2.7.1.11). Catalysed by 6-phosphofructokinase 1: pfk.
* D-Tagatose 6-phosphate <=> D-Tagatose 1,6-bisphosphate. ITP + D-Tagatose 6-phosphate <=> IDP + D-Tagatose 1,6-bisphosphate (R03239, EC 2.7.1.11). Catalysed by 6-phosphofructokinase 1: pfk.
* Lactose => alpha-D-Glucose + D-Galactose. Lactose + H2O <=> alpha-D-Glucose + D-Galactose (R01678, EC 3.2.1.23). Catalysed by beta-galactosidase: lacZ (M5005_Spy1304).
* alpha-D-Glucose <=> alpha-D-Glucose 6-phosphate. ATP + alpha-D-Glucose <=> ADP + alpha-D-Glucose 6-phosphate (R01786, EC 2.7.1.2). Catalysed by glucokinase: glcK (M5005_Spy1257).
* Lactose => Lactose 6'-phosphate. Protein N(pi)-phospho-L-histidine + Lactose <=> Protein histidine + Lactose 6'-phosphate (R04393, EC 2.7.1.207). Catalysed by lactose PTS system EIIA component: lacF (M5005_Spy1634); lactose PTS system EIICB component: lacE (M5005_Spy1633).
* Lactose 6'-phosphate => D-Galactose 6-phosphate. Lactose 6'-phosphate + H2O <=> beta-D-Glucose + D-Galactose 6-phosphate (R03256, EC 3.2.1.85). Catalysed by 6-phospho-beta-galactosidase: lacG (M5005_Spy1632).
* D-Galactose 6-phosphate <=> D-Tagatose 6-phosphate (R03240, EC 5.3.1.26). Catalysed by galactose-6-phosphate isomerase: lacB.1 (M5005_Spy1397), lacA.1 (M5005_Spy1398), lacB.2 (M5005_Spy1637), lacA.2 (M5005_Spy1638).
* Galactan => D-Galactose. Galactan + H2O <=> D-Galactose + Galactan (R01105, EC 3.2.1.23). Catalysed by beta-galactosidase: lacZ.
* Sucrose => D-Glucose + D-Fructose. Sucrose + H2O <=> D-Fructose + D-Glucose (R00801, EC 3.2.1.26). Catalysed by beta-fructofuranosidase: scrB (M5005_Spy1543).
* Raffinose => Melibiose. Raffinose + H2O <=> Melibiose + D-Fructose (R02410, EC 3.2.1.26). Catalysed by beta-fructofuranosidase: scrB.
* Stachyose => D-Gal alpha 1->6D-Gal alpha 1->6D-Glucose. Stachyose + H2O <=> D-Gal alpha 1->6D-Gal alpha 1->6D-Glucose + D-Fructose (R03635, EC 3.2.1.26). Catalysed by beta-fructofuranosidase: scrB.
* D-Glucose 1-phosphate <=> UDP-glucose. UTP + D-Glucose 1-phosphate <=> Diphosphate + UDP-glucose (R00289, EC 2.7.7.9). Catalysed by UTP--glucose-1-phosphate uridylyltransferase: hasC.2 (M5005_Spy0192), hasC (M5005_Spy1853).
* D-Glucose 1-phosphate <=> alpha-D-Glucose 6-phosphate (R00959, EC 5.4.2.2). Catalysed by phosphoglucomutase: pgmA (M5005_Spy0938), M5005_Spy1235.
* N-Acetyl-D-galactosamine => N-Acetyl-D-galactosamine 6-phosphate. N-Acetyl-D-galactosamine + Protein N(pi)-phospho-L-histidine <=> N-Acetyl-D-galactosamine 6-phosphate + Protein histidine (R08366, EC 2.7.1.-). Catalysed by N-acetylgalactosamine PTS system EIIB component: agaV (M5005_Spy0521); N-acetylgalactosamine PTS system EIIC component: M5005_Spy0520; N-acetylgalactosamine PTS system EIID component: agaD (M5005_Spy0519).
* D-Galactosamine 6-phosphate => D-Tagatose 6-phosphate. D-Galactosamine 6-phosphate + H2O <=> D-Tagatose 6-phosphate + Ammonia (R08365, EC 3.5.99.-). Catalysed by D-galactosamine 6-phosphate deaminase/isomerase: agaS (M5005_Spy0545).

Compounds on the reference map, across all species
UDP-glucose; D-Glucose; UDP-alpha-D-galactose; D-Fructose 6-phosphate; Sucrose; D-Fructose; D-Glucose 1-phosphate; Glycerone phosphate; Glycerol; D-Glyceraldehyde 3-phosphate; D-Galactose; myo-Inositol; D-Mannose; Lactose; alpha-D-Glucose; alpha-D-Galactose 1-phosphate; Raffinose; D-Glyceraldehyde; alpha-D-Glucose 6-phosphate; D-Sorbitol; D-Tagatose; D-Galactonate; alpha-D-Galactose; D-Tagatose 6-phosphate; D-Galactose 6-phosphate; N-Acetyl-D-galactosamine; 2-Dehydro-3-deoxy-D-galactonate; alpha-D-Galactosyl-(1->3)-1D-myo-inositol; 2-Dehydro-3-deoxy-6-phospho-D-galactonate; Stachyose; Galactitol; D-Galactosamine; D-Galactono-1,5-lactone; D-Galactono-1,4-lactone; UDP-alpha-D-galactofuranose; D-Tagatose 1,6-bisphosphate; Lactose 6'-phosphate; Melibiitol; Epimelibiose; 3-beta-D-Galactosyl-sn-glycerol; Melibiose; D-Gal alpha 1->6D-Gal alpha 1->6D-Glucose; Galactan; Galactitol 1-phosphate; N-Acetyl-D-galactosamine 6-phosphate; D-Galactosamine 6-phosphate

Related pathways
* Glycolysis / Gluconeogenesis; Pentose phosphate pathway; Pentose and glucuronate interconversions; Fructose and mannose metabolism; Amino sugar and nucleotide sugar metabolism
